A KEGG organism pathway
Organism: Perognathus longimembris pacificus (Pacific pocket mouse) (Eukaryotes > Animals > Mammals > Rodents)
The steps and any description are KEGG's general ones. This genome's genes are matched to them by orthology.

## Interactions and regulation (reference wiring, genes placed by orthology)
- Slc8a1/Slc8a3/Slc8a2 is linked to Sodium cation and Calcium cation (relation type not given).
- Calcium cation is linked to Plcd1 group (Plcd1, Plcd4, Plcd3, 125345118 [PLCD]) and Mcu (relation type not given).
- Plcd1 group is linked to Itpr1/Itpr2/Itpr3 via D-myo-Inositol 1,4,5-trisphosphate.
- Plcd1 group is linked to Prkca/Prkcb/Prkcg via Diacylglycerol.
- Itpr1/Itpr2/Itpr3 is linked to Calcium cation (relation type not given).
- Prkca/Prkcb/Prkcg is linked to Calcium cation (relation type not given).
- Chrm1 group (Chrm1, Chrm3, Chrm5, Adrb1, Adrb2, Adrb3, Drd1, Hrh2, Htr4, Htr5a, Htr6, Htr7, Adora2a, Adora2b, Drd5, 125344378 [HTR5], 125349362 [HTR5], 125351115 [HTR5], 125357900 [HTR5], 125364517 [HTR5], 125367572 [HTR5], 125368373 [HTR5]) activates Gnal/125352423 [GNAS]/125353923 [GNAS].
- Gnal/125352423 [GNAS]/125353923 [GNAS] activates Adcy1 group (Adcy1, Adcy2, Adcy3, Adcy4, Adcy7, Adcy8, Adcy9, 125345042 [ADCY4]).
- Adcy1 group is linked to Prkaca/Prkacb via 3',5'-Cyclic AMP.
- Prkaca/Prkacb inhibits Pln by phosphorylation.
- Pln inhibits Atp2a1/Atp2a2/Atp2a3.
- Atp2a1/Atp2a2/Atp2a3 is linked to Calcium cation (relation type not given).
- Atp2b3 group (Atp2b3, Atp2b2, Atp2b4, Atp2b1) is linked to Calcium cation (relation type not given).
- Stim1/Stim2 activates Orai1/Orai2/Orai3.
- Orai1/Orai2/Orai3 is linked to Calcium cation (relation type not given).
- Sln inhibits Atp2a1/Atp2a2/Atp2a3.
- The complex of Vdac1 group (Vdac1, Vdac2, Vdac3, 125358491 [VDAC1], 125342990 [VDAC2], 125359238 [VDAC2], 125359898 [VDAC3]) + Ppif + Slc25a4/Slc25a31/Slc25a5 is linked to Calcium cation (relation type not given).
- Tnnc1/Tnnc2 is linked to Calcium cation (relation type not given).
- Cacna1c group (Cacna1c, Cacna1d, Cacna1f, Cacna1s) is linked to Calcium cation (relation type not given).
- Cacna1c group activates Ryr1/Ryr2/Ryr3.
- Ryr1/Ryr2/Ryr3 is linked to Calcium cation (relation type not given).
- Cacna1a/Cacna1b/Cacna1e is linked to Calcium cation (relation type not given).
- Cacna1g/Cacna1h/Cacna1i is linked to Calcium cation (relation type not given).
- Chrna7 group (Chrna7, Grin1, Grin2a, Grin2b, Grin2c, Grin2d, Grin3a, Grin3b, P2rx1, P2rx2, P2rx3, P2rx4, P2rx5, P2rx6, P2rx7) is linked to Calcium cation (relation type not given).
- Hrc binds Trdn.
- Hrc binds Atp2a1/Atp2a2/Atp2a3.
- Phkg1 group (Phkg1, Phkg2, Phka1, Phka2, Phkb) binds Calml4 group (Calml4, Calml6, Calm2, Calm1, Calm3, 125341302 [CALM], 125343731 [CALM], 125344942 [CALM], 125353096 [CALM], 125367238 [CALM]).
- Calml4 group activates Mylk group (Mylk, Mylk4, Mylk2, Mylk3), Pde1c/Pde1a/Pde1b and Adcy1/Adcy3/Adcy8.
- Calml4 group is linked to Calcium cation (relation type not given).
- Calml4 group binds Nos1/Nos2/Nos3.
- Ppp3cc group (Ppp3cc, Ppp3ca, Ppp3cb, Ppp3r2, Ppp3r1) binds Calml4 group.
- Ppp3cc group activates Nfatc1 group (Nfatc1, Nfatc2, Nfatc3, Nfatc4, 125345045 [NFATC4]) and Tfeb by dephosphorylation.
- Camk1 group (Camk1, Camk1g, Camk1d, Camk2a, Camk2d, Camk2g, Camk2b, Camk4, 125345128 [CAMK2]) binds Calml4 group.
- Egf group (Egf, Tgfa, Pdgfa, Pdgfb, Pdgfd, Pdgfc, Fgf1, Fgf2, Fgf17, Fgf20, Fgf7, Fgf18, Fgf8, Fgf16, Fgf9, Fgf22, Fgf4, Fgf3, Fgf5, Fgf10, Fgf19, Fgf21, Vegfa, Vegfb, Vegfc, Vegfd, Ngf, Hgf, Mst1, Gdnf, 125353688 [FGF]) activates Egfr group (Egfr, Erbb2, Erbb3, Erbb4, Pdgfra, Pdgfrb, Fgfr1, Fgfr2, Fgfr3, Fgfr4, Flt1, Flt4, Kdr, Ntrk1, Ntrk2, Ntrk3, Met, Mst1r, Ret, 125345313 [FGFR2], 125344151 [FLT1]).
- Egfr group activates Plcg1/Plcg2.
- Plcg1/Plcg2 is linked to Itpr1/Itpr2/Itpr3 via D-myo-Inositol 1,4,5-trisphosphate.
- Plcg1/Plcg2 is linked to Prkca/Prkcb/Prkcg via Diacylglycerol.
- F2r group (F2r, Bdkrb1, Bdkrb2, Chrm1, Chrm2, Chrm3, Adra1a, Adra1b, Adra1d, Hrh1, Htr2c, Htr2a, Htr2b, Agtr1, Grpr, Cckar, Cckbr, Cxcr4, Ednra, Ednrb, Ntsr1, Tacr1, Tacr2, Tacr3, Avpr1a, Avpr1b, Oxtr, Lhcgr, Ptger1, Ptger3, Ptgfr, Tbxa2r, Ptafr, Trhr, Cysltr1, Cysltr2, Grm1, Grm5) activates Gnaq group (Gnaq, Gna11, Gna14, Gna15).
- Gnaq group activates Plcb2 group (Plcb2, Plcb4, Plcb1, Plcb3).
- Plcb2 group is linked to Itpr1/Itpr2/Itpr3 via D-myo-Inositol 1,4,5-trisphosphate.
- Plcb2 group is linked to Prkca/Prkcb/Prkcg via Diacylglycerol.
- Plce1 is linked to Itpr1/Itpr2/Itpr3 via D-myo-Inositol 1,4,5-trisphosphate.
- Plce1 is linked to Prkca/Prkcb/Prkcg via Diacylglycerol.
- Plce1 is linked to 3',5'-Cyclic AMP (relation type not given).
- Plcz1 is linked to Itpr1/Itpr2/Itpr3 via D-myo-Inositol 1,4,5-trisphosphate.
- Plcz1 is linked to Prkca/Prkcb/Prkcg via Diacylglycerol.
- Casq1/Casq2 binds the complex of Trdn + Ryr1/Ryr2/Ryr3.
- Ptk2b is linked to Calcium cation (relation type not given).
- Cd38 is linked to Ryr1/Ryr2/Ryr3 via Cyclic ADP-ribose.
- Cd38 is linked to ATP and NADH (relation type not given).
- Cd38 is linked to Tpcn1/Tpcn2/125345101 [TPCN2] via Nicotinic acid adenine dinucleotide phosphate.
- Tpcn1/Tpcn2/125345101 [TPCN2] is linked to Calcium cation (relation type not given).
- Sphk2/Sphk1 is linked to Sphingosine 1-phosphate (relation type not given).
- 1-Phosphatidyl-1D-myo-inositol 3,5-bisphosphate is linked to Tpcn1/Tpcn2/125345101 [TPCN2] and Mcoln1/Mcoln2/Mcoln3 (relation type not given).
- Mcoln1/Mcoln2/Mcoln3 is linked to Calcium cation (relation type not given).
- Itpka/Itpkb/Itpkc is linked to Calcium cation (relation type not given).

## Genes
- Phkg1 (125338638): phosphorylase kinase gamma subunit [K00871; EC 2.7.11.19]
- Phkg2 (125340875): phosphorylase kinase gamma subunit [K00871; EC 2.7.11.19]
- Mylk (125351779): myosin light chain kinase, smooth muscle isoform X1 [K00907; EC 2.7.11.18]
- Mylk4 (125353059): myosin light chain kinase family member 4 isoform X1 [K00907; EC 2.7.11.18]
- Mylk2 (125353356): myosin light chain kinase 2, skeletal/cardiac muscle [K00907; EC 2.7.11.18]
- Mylk3 (125358504): myosin light chain kinase 3 [K00907; EC 2.7.11.18]
- Itpka (125340329): inositol-trisphosphate 3-kinase A [K00911; EC 2.7.1.127]
- Itpkb (125359684): LOW QUALITY PROTEIN: inositol-trisphosphate 3-kinase B [K00911; EC 2.7.1.127]
- Itpkc (125368270): inositol-trisphosphate 3-kinase C [K00911; EC 2.7.1.127]
- Plcg1 (125353663): 1-phosphatidylinositol 4,5-bisphosphate phosphodiesterase gamma-1 isoform X1 [K01116; EC 3.1.4.11]
- Cd38 (125364801): ADP-ribosyl cyclase 1 [K01242; EC 3.2.2.6, 2.4.99.20]
- Calml4 (125338749): calmodulin-like protein 4 isoform X1 [K02183]
- 125341302: calmodulin-alpha-like [K02183]
- 125343731: calmodulin-like [K02183]
- 125344942: calmodulin-alpha-like [K02183]
- 125353096: calmodulin-1-like [K02183]
- Calml6 (125354420): LOW QUALITY PROTEIN: calmodulin-like protein 6 [K02183]
- Calm2 (125356469): calmodulin-2 [K02183]
- Calm1 (125363070): calmodulin-1 [K02183]
- 125367238: calmodulin-4-like [K02183]
- Calm3 (125368360): calmodulin-3 [K02183]
- Ngf (125355459): beta-nerve growth factor isoform X1 [K02582]
- Prkca (125366443): LOW QUALITY PROTEIN: protein kinase C alpha type [K02677; EC 2.7.11.13]
- Ntrk1 (125360177): high affinity nerve growth factor receptor [K03176; EC 2.7.10.1]
- F2r (125367653): proteinase-activated receptor 1 [K03914]
- Bdkrb1 (125363240): B1 bradykinin receptor [K03915]
- Bdkrb2 (125363290): B2 bradykinin receptor [K03916]
- Chrm1 (125361709): muscarinic acetylcholine receptor M1 [K04129]
- Chrm2 (125345881): muscarinic acetylcholine receptor M2 [K04130]
- Chrm3 (125367130): LOW QUALITY PROTEIN: muscarinic acetylcholine receptor M3 [K04131]
- Chrm5 (125340754): muscarinic acetylcholine receptor M5 [K04133]
- Adra1a (125339611): alpha-1A adrenergic receptor isoform X1 [K04135]
- Adra1b (125341903): alpha-1B adrenergic receptor [K04136]
- Adra1d (125353292): alpha-1D adrenergic receptor [K04137]
- Adrb1 (125342658): beta-1 adrenergic receptor [K04141]
- Adrb2 (125340074): beta-2 adrenergic receptor [K04142]
- Adrb3 (125339391): beta-3 adrenergic receptor [K04143]
- Drd1 (125342066): D(1A) dopamine receptor [K04144]
- Hrh1 (125358137): histamine H1 receptor [K04149]
- Hrh2 (125342143): histamine H2 receptor isoform X1 [K04150]
- Htr2c (125343458): 5-hydroxytryptamine receptor 2C [K04157]
- Htr2a (125348270): 5-hydroxytryptamine receptor 2A [K04157]
- Htr2b (125350210): 5-hydroxytryptamine receptor 2B isoform X1 [K04157]
- Htr4 (125340179): 5-hydroxytryptamine receptor 4 [K04160]
- 125344378: 5-hydroxytryptamine receptor 5B-like [K04161]
- Htr5a (125345719): 5-hydroxytryptamine receptor 5A [K04161]
- 125349362: 5-hydroxytryptamine receptor 5B-like [K04161]
- 125351115: 5-hydroxytryptamine receptor 5B-like [K04161]
- 125357900: 5-hydroxytryptamine receptor 5B-like [K04161]
- 125364517: LOW QUALITY PROTEIN: 5-hydroxytryptamine receptor 5B-like [K04161]
- 125367572: LOW QUALITY PROTEIN: 5-hydroxytryptamine receptor 5B-like [K04161]
- 125368373: 5-hydroxytryptamine receptor 5B-like [K04161]
- Htr6 (125354231): 5-hydroxytryptamine receptor 6 [K04162]
- Htr7 (125346289): 5-hydroxytryptamine receptor 7 isoform X1 [K04163]
- Agtr1 (125342450): type-1 angiotensin II receptor [K04166]
- Grpr (125343979): gastrin-releasing peptide receptor [K04169]
- Cxcr4 (125350729): C-X-C chemokine receptor type 4 [K04189]
- Cckar (125364789): cholecystokinin receptor type A [K04194]
- Cckbr (125361677): gastrin\/cholecystokinin type B receptor [K04195]
- Ednra (125341482): endothelin-1 receptor [K04197]
- Ednrb (125348184): endothelin receptor type B [K04198]
- Ntsr1 (125352426): neurotensin receptor type 1 [K04211]
- Tacr1 (125356878): substance-P receptor [K04222]
- Tacr2 (125346407): substance-K receptor [K04223]
- Tacr3 (125341623): neuromedin-K receptor [K04224]
- Avpr1a (125361799): vasopressin V1a receptor [K04226]
- Avpr1b (125359750): vasopressin V1b receptor [K04227]
- Oxtr (125358124): oxytocin receptor [K04229]
- Lhcgr (125355991): lutropin-choriogonadotropic hormone receptor [K04248]
- Ptger1 (125348805): prostaglandin E2 receptor EP1 subtype [K04258]
- Ptger3 (125355299): prostaglandin E2 receptor EP3 subtype [K04260]
- Ptgfr (125355332): prostaglandin F2-alpha receptor isoform X1 [K04262]
- Tbxa2r (125348649): thromboxane A2 receptor [K04264]
- Adora2a (125349407): adenosine receptor A2a [K04266]
- Adora2b (125366199): adenosine receptor A2b [K04267]
- Ptafr (125354803): platelet-activating factor receptor [K04279]
- Trhr (125360809): thyrotropin-releasing hormone receptor [K04282]
- Cysltr1 (125344104): cysteinyl leukotriene receptor 1 [K04322]
- Cysltr2 (125347878): cysteinyl leukotriene receptor 2 [K04323]
- Cacna1a (125348843): voltage-dependent P/Q-type calcium channel subunit alpha-1A [K04344]
- Prkaca (125348811): cAMP-dependent protein kinase catalytic subunit alpha [K04345; EC 2.7.11.11]
- Prkacb (125355340): LOW QUALITY PROTEIN: cAMP-dependent protein kinase catalytic subunit beta [K04345; EC 2.7.11.11]
- Ppp3cc (125339659): serine/threonine-protein phosphatase 2B catalytic subunit gamma isoform isoform X1 [K04348; EC 3.1.3.16]
- Ppp3ca (125341424): serine/threonine-protein phosphatase 2B catalytic subunit alpha isoform isoform X1 [K04348; EC 3.1.3.16]
- Ppp3cb (125346456): serine/threonine-protein phosphatase 2B catalytic subunit beta isoform isoform X1 [K04348; EC 3.1.3.16]
- Egf (125341585): pro-epidermal growth factor isoform X1 [K04357]
- Fgf17 (125339311): fibroblast growth factor 17 isoform X1 [K04358]
- Fgf20 (125339607): fibroblast growth factor 20 [K04358]
- Fgf7 (125340912): fibroblast growth factor 7 [K04358]
- Fgf18 (125341935): fibroblast growth factor 18 [K04358]
- Fgf8 (125342829): fibroblast growth factor 8 isoform X1 [K04358]
- Fgf16 (125343498): fibroblast growth factor 16 [K04358]
- Fgf9 (125348427): fibroblast growth factor 9 [K04358]
- Fgf22 (125348544): fibroblast growth factor 22 isoform X1 [K04358]
- 125353688: fibroblast growth factor [K04358]
- Fgf4 (125361340): fibroblast growth factor 4 [K04358]
- Fgf3 (125362639): fibroblast growth factor 3 [K04358]
- Fgf5 (125364746): fibroblast growth factor 5 [K04358]
- Fgf10 (125367755): fibroblast growth factor 10 [K04358]
- Pdgfa (125339510): platelet-derived growth factor subunit A isoform X1 [K04359]
- Ntrk2 (125340063): BDNF/NT-3 growth factors receptor isoform X1 [K04360; EC 2.7.10.1]
- Egfr (125346757): epidermal growth factor receptor isoform X1 [K04361; EC 2.7.10.1]
- Fgfr1 (125339698): fibroblast growth factor receptor 1 isoform X1 [K04362; EC 2.7.10.1]
- Pdgfra (125364960): platelet-derived growth factor receptor alpha [K04363; EC 2.7.10.1]
- Nfatc1 (125363835): nuclear factor of activated T-cells, cytoplasmic 1 isoform X1 [K04446]
- Camk2a (125340006): LOW QUALITY PROTEIN: calcium/calmodulin-dependent protein kinase type II subunit alpha [K04515; EC 2.7.11.17]
- Camk2d (125341471): calcium/calmodulin-dependent protein kinase type II subunit delta isoform X1 [K04515; EC 2.7.11.17]
- 125345128: calcium/calmodulin-dependent protein kinase (CaM kinase) II [K04515; EC 2.7.11.17]
- Camk2g (125346474): calcium/calmodulin-dependent protein kinase type II subunit gamma isoform X1 [K04515; EC 2.7.11.17]
- Camk2b (125346610): calcium/calmodulin-dependent protein kinase type II subunit beta isoform X1 [K04515; EC 2.7.11.17]
- Grm1 (125357375): metabotropic glutamate receptor 1 isoform X1 [K04603]
- Grm5 (125361415): metabotropic glutamate receptor 5 isoform X1 [K04604]
- 125352423: neuroendocrine secretory protein 55-like [K04632]
- 125353923: guanine nucleotide-binding protein G(s) subunit alpha isoforms XLas isoform X1 [K04632]
- Gnal (125364003): guanine nucleotide-binding protein G(olf) subunit alpha [K04633]
- Gnaq (125340416): guanine nucleotide-binding protein G(q) subunit alpha [K04634]
- Gna11 (125348648): guanine nucleotide-binding protein subunit alpha-11 [K04635]
- Gna14 (125340472): guanine nucleotide-binding protein subunit alpha-14 [K04636]
- Gna15 (125348647): guanine nucleotide-binding protein subunit alpha-15 [K04637]
- Sphk2 (125338852): sphingosine kinase 2 [K04718; EC 2.7.1.91]
- Sphk1 (125365222): sphingosine kinase 1 [K04718; EC 2.7.1.91]
- Chrna7 (125368385): neuronal acetylcholine receptor subunit alpha-7 [K04809]
- Cacna1b (125352032): voltage-dependent N-type calcium channel subunit alpha-1B [K04849]
- Cacna1c (125342716): LOW QUALITY PROTEIN: voltage-dependent L-type calcium channel subunit alpha-1C [K04850]
- Cacna1d (125358578): voltage-dependent L-type calcium channel subunit alpha-1D isoform X1 [K04851]
- Cacna1e (125360245): voltage-dependent R-type calcium channel subunit alpha-1E isoform X1 [K04852]
- Cacna1f (125343296): voltage-dependent L-type calcium channel subunit alpha-1F [K04853]
- Cacna1g (125365648): LOW QUALITY PROTEIN: voltage-dependent T-type calcium channel subunit alpha-1G [K04854]
- Cacna1h (125340791): voltage-dependent T-type calcium channel subunit alpha-1H isoform X1 [K04855]
- Cacna1i (125347185): LOW QUALITY PROTEIN: voltage-dependent T-type calcium channel subunit alpha-1I [K04856]
- Cacna1s (125360227): LOW QUALITY PROTEIN: voltage-dependent L-type calcium channel subunit alpha-1S [K04857]
- Itpr1 (125358763): inositol 1,4,5-trisphosphate receptor type 1 isoform X1 [K04958]
- Itpr2 (125342841): LOW QUALITY PROTEIN: inositol 1,4,5-trisphosphate receptor type 2 [K04959]
- Itpr3 (125352691): inositol 1,4,5-trisphosphate receptor type 3 [K04960]
- Ryr1 (125367916): ryanodine receptor 1 isoform X1 [K04961]
- Ryr2 (125366778): LOW QUALITY PROTEIN: ryanodine receptor 2 [K04962]
- Ryr3 (125341143): LOW QUALITY PROTEIN: ryanodine receptor 3 [K04963]
- Mcoln1 (125348702): mucolipin-1 [K04992]
- Mcoln2 (125355350): mucolipin-2 [K04993]
- Mcoln3 (125355351): mucolipin-3 isoform X1 [K04994]
- Erbb2 (125365164): receptor tyrosine-protein kinase erbB-2 isoform X1 [K05083; EC 2.7.10.1]
- Erbb3 (125363113): receptor tyrosine-protein kinase erbB-3 [K05084; EC 2.7.10.1]
- Erbb4 (125350336): receptor tyrosine-protein kinase erbB-4 isoform X1 [K05085; EC 2.7.10.1]
- Pdgfrb (125339985): platelet-derived growth factor receptor beta [K05089; EC 2.7.10.1]
- 125345313: fibroblast growth factor receptor 2 [K05093; EC 2.7.10.1]
- Fgfr2 (125345984): fibroblast growth factor receptor 2 isoform X1 [K05093; EC 2.7.10.1]
- Fgfr3 (125364429): fibroblast growth factor receptor 3 isoform X1 [K05094; EC 2.7.10.1]
- Fgfr4 (125341968): fibroblast growth factor receptor 4 isoform X1 [K05095; EC 2.7.10.1]
- 125344151: FMS-like tyrosine kinase 1 [K05096; EC 2.7.10.1]
- Flt1 (125348386): vascular endothelial growth factor receptor 1 isoform X1 [K05096; EC 2.7.10.1]
- Flt4 (125342051): vascular endothelial growth factor receptor 3 isoform X1 [K05097; EC 2.7.10.1]
- Kdr (125364405): vascular endothelial growth factor receptor 2 isoform X1 [K05098; EC 2.7.10.1]
- Met (125347055): hepatocyte growth factor receptor isoform X1 [K05099; EC 2.7.10.1]
- Mst1r (125342616): macrophage-stimulating 1 receptor [K05100; EC 2.7.10.1]
- Ntrk3 (125338575): neurotrophic tyrosine kinase, receptor type 3 [K05101; EC 2.7.10.1]
- Ret (125344289): proto-oncogene tyrosine-protein kinase receptor Ret [K05126; EC 2.7.10.1]
- Grin1 (125356476): glutamate receptor ionotropic, NMDA 1 isoform X1 [K05208]
- Grin2a (125340649): glutamate receptor ionotropic, NMDA 2A [K05209]
- Grin2b (125342738): glutamate receptor ionotropic, NMDA 2B [K05210]
- Grin2c (125366085): glutamate receptor ionotropic, NMDA 2C [K05211]
- Grin2d (125338675): glutamate receptor ionotropic, NMDA 2D [K05212]
- Grin3a (125346104): glutamate receptor ionotropic, NMDA 3A [K05213]
- Grin3b (125348522): glutamate receptor ionotropic, NMDA 3B [K05214]
- P2rx1 (125365499): P2X purinoceptor 1 [K05215]
- P2rx2 (125347991): P2X purinoceptor 2 isoform X1 [K05216]
- P2rx3 (125362758): P2X purinoceptor 3 isoform X1 [K05217]
- P2rx4 (125349144): P2X purinoceptor 4 [K05218]
- P2rx5 (125365487): P2X purinoceptor 5 [K05219]
- P2rx7 (125349142): LOW QUALITY PROTEIN: P2X purinoceptor 7 [K05220]
- P2rx6 (125349349): P2X purinoceptor 6 isoform X1 [K05221]
- Vegfa (125352543): LOW QUALITY PROTEIN: vascular endothelial growth factor A [K05448]
- Vegfc (125339553): vascular endothelial growth factor C [K05449]
- Vegfd (125343391): vascular endothelial growth factor D [K05449]
- Pdgfd (125349532): platelet-derived growth factor D isoform X1 [K05450]
- Pdgfc (125364930): platelet-derived growth factor C isoform X1 [K05450]
- Gdnf (125367500): glial cell line-derived neurotrophic factor [K05452]
- Hgf (125346953): hepatocyte growth factor isoform X1 [K05460]
- Drd5 (125364794): D(1B) dopamine receptor [K05840]
- Slc8a1 (125356518): sodium/calcium exchanger 1 isoform X1 [K05849]
- Slc8a3 (125363265): sodium/calcium exchanger 3 isoform X1 [K05849]
- Slc8a2 (125368402): sodium/calcium exchanger 2 isoform X1 [K05849]
- Atp2b3 (125343642): plasma membrane calcium-transporting ATPase 3 isoform X1 [K05850; EC 7.2.2.10]
- Atp2b2 (125358779): plasma membrane calcium-transporting ATPase 2 isoform X1 [K05850; EC 7.2.2.10]
- Atp2b4 (125359435): LOW QUALITY PROTEIN: plasma membrane calcium-transporting ATPase 4 [K05850; EC 7.2.2.10]
- Atp2b1 (125360457): plasma membrane calcium-transporting ATPase 1 isoform X1 [K05850; EC 7.2.2.10]
- Pln (125357231): phospholamban [K05852]
- Atp2a1 (125340337): P-type Ca2+ transporter type 2A [K05853; EC 7.2.2.10]
- Atp2a2 (125349127): P-type Ca2+ transporter type 2A [K05853; EC 7.2.2.10]
- Atp2a3 (125365398): P-type Ca2+ transporter type 2A [K05853; EC 7.2.2.10]
- Plcd1 (125342474): 1-phosphatidylinositol 4,5-bisphosphate phosphodiesterase delta-1 isoform X1 [K05857; EC 3.1.4.11]
- 125345118: phosphatidylinositol phospholipase C, delta [K05857; EC 3.1.4.11]
- Plcd4 (125350302): 1-phosphatidylinositol 4,5-bisphosphate phosphodiesterase delta-4 isoform X1 [K05857; EC 3.1.4.11]
- Plcd3 (125366489): 1-phosphatidylinositol 4,5-bisphosphate phosphodiesterase delta-3 isoform X1 [K05857; EC 3.1.4.11]
- Plcb2 (125340765): 1-phosphatidylinositol 4,5-bisphosphate phosphodiesterase beta-2 isoform X1 [K05858; EC 3.1.4.11]
- Plcb4 (125353265): 1-phosphatidylinositol 4,5-bisphosphate phosphodiesterase beta-4 isoform X1 [K05858; EC 3.1.4.11]
- Plcb1 (125353267): 1-phosphatidylinositol 4,5-bisphosphate phosphodiesterase beta-1 isoform X1 [K05858; EC 3.1.4.11]
- Plcb3 (125362680): 1-phosphatidylinositol 4,5-bisphosphate phosphodiesterase beta-3 isoform X1 [K05858; EC 3.1.4.11]
- Plcg2 (125357867): LOW QUALITY PROTEIN: 1-phosphatidylinositol 4,5-bisphosphate phosphodiesterase gamma-2 [K05859; EC 3.1.4.11]
- Plce1 (125346260): 1-phosphatidylinositol 4,5-bisphosphate phosphodiesterase epsilon-1 isoform X1 [K05860; EC 3.1.4.11]
- Plcz1 (125342732): 1-phosphatidylinositol 4,5-bisphosphate phosphodiesterase zeta-1 [K05861; EC 3.1.4.11]
- Vdac1 (125341918): voltage-dependent anion-selective channel protein 1 [K05862]
- 125358491: LOW QUALITY PROTEIN: voltage-dependent anion-selective channel protein 1-like [K05862]
- Slc25a4 (125339621): ADP/ATP translocase 1 [K05863]
- Slc25a31 (125341476): ADP/ATP translocase 4 [K05863]
- Slc25a5 (125343942): ADP/ATP translocase 2 [K05863]
- Tnnc1 (125358611): LOW QUALITY PROTEIN: troponin C, slow skeletal and cardiac muscles [K05865]
- Camk4 (125339862): calcium/calmodulin-dependent protein kinase IV [K05869; EC 2.7.11.17]
- Ptk2b (125339296): protein-tyrosine kinase 2-beta isoform X1 [K05871; EC 2.7.10.2]
- Ppp3r2 (125346113): calcineurin subunit B type 2 [K06268]
- Ppp3r1 (125356276): calcineurin subunit B type 1 [K06268]
- Phka1 (125343573): phosphorylase kinase alpha/beta subunit [K07190]
- Phka2 (125344252): phosphorylase kinase alpha/beta subunit [K07190]
- Phkb (125358497): phosphorylase kinase alpha/beta subunit [K07190]
- Adcy1 (125345732): adenylate cyclase type 1 [K08041; EC 4.6.1.1]
- Adcy2 (125367715): adenylate cyclase type 2 [K08042; EC 4.6.1.1]
- Adcy3 (125356676): adenylate cyclase type 3 isoform X1 [K08043; EC 4.6.1.1]
- 125345042: adenylate cyclase 4 [K08044; EC 4.6.1.1]
- Adcy4 (125363469): LOW QUALITY PROTEIN: adenylate cyclase type 4 [K08044; EC 4.6.1.1]
- Adcy7 (125358478): adenylate cyclase type 7 isoform X1 [K08047; EC 4.6.1.1]
- Adcy8 (125360503): adenylate cyclase type 8 isoform X1 [K08048; EC 4.6.1.1]
- Adcy9 (125340976): adenylate cyclase type 9 isoform X1 [K08049; EC 4.6.1.1]
- Tgfa (125356867): protransforming growth factor alpha isoform X1 [K08774]
- Camk1 (125358790): calcium/calmodulin-dependent protein kinase I [K08794; EC 2.7.11.17]
- Camk1g (125359230): calcium/calmodulin-dependent protein kinase I [K08794; EC 2.7.11.17]
- Camk1d (125367321): calcium/calmodulin-dependent protein kinase I [K08794; EC 2.7.11.17]
- Ppif (125346512): peptidyl-prolyl cis-trans isomerase F, mitochondrial [K09565; EC 5.2.1.8]
- Tnnc2 (125353842): troponin C, skeletal muscle [K12042]
- Nos1 (125349073): nitric-oxide synthase, brain [K13240; EC 1.14.13.39]
- Nos2 (125365394): nitric oxide synthase, inducible [K13241; EC 1.14.13.39]
- Nos3 (125347314): LOW QUALITY PROTEIN: nitric oxide synthase, endothelial [K13242; EC 1.14.13.39]
- Pde1c (125346725): calcium/calmodulin-dependent 3',5'-cyclic nucleotide phosphodiesterase [K13755; EC 3.1.4.17]
- Pde1a (125350494): calcium/calmodulin-dependent 3',5'-cyclic nucleotide phosphodiesterase [K13755; EC 3.1.4.17]
- Pde1b (125363547): calcium/calmodulin-dependent 3',5'-cyclic nucleotide phosphodiesterase [K13755; EC 3.1.4.17]
- 125345101: two pore channel protein 2-like [K14077]
- Tpcn2 (125361313): two pore channel protein 2 [K14077]
- 125342990: LOW QUALITY PROTEIN: voltage-dependent anion-selective channel protein 2-like [K15040]
- Vdac2 (125346491): voltage-dependent anion-selective channel protein 2 [K15040]
- 125359238: LOW QUALITY PROTEIN: voltage-dependent anion-selective channel protein 2-like [K15040]
- Vdac3 (125339434): voltage-dependent anion-selective channel protein 3 isoform X1 [K15041]
- 125359898: voltage-dependent anion-selective channel protein 3-like [K15041]
- Tfeb (125352597): transcription factor EB [K15590]
- Orai1 (125349150): calcium release-activated calcium channel protein 1 [K16056]
- Orai2 (125368017): protein orai-2 [K16057]
- Orai3 (125340335): protein orai-3 [K16058]
- Stim1 (125361921): stromal interaction molecule 1 [K16059]
- Vegfb (125361173): vascular endothelial growth factor B isoform X1 [K16858]
- Tpcn1 (125349091): two pore channel protein 1 isoform X1 [K16896]
- Nfatc2 (125353892): LOW QUALITY PROTEIN: nuclear factor of activated T-cells, cytoplasmic 2 [K17332]
- Nfatc3 (125358263): nuclear factor of activated T-cells, cytoplasmic 3 isoform X1 [K17333]
- 125345045: nuclear factor of activated T-cells, cytoplasmic 4-like [K17334]
- Nfatc4 (125345056): LOW QUALITY PROTEIN: nuclear factor of activated T-cells, cytoplasmic 4 [K17334]
- Pdgfb (125358224): platelet-derived growth factor subunit B [K17386]
- Stim2 (125364360): stromal interaction molecule 2 [K18196]
- Fgf1 (125339912): fibroblast growth factor 1 [K18496]
- Fgf2 (125341650): fibroblast growth factor 2 [K18497]
- Prkcb (125340531): protein kinase C beta type isoform X1 [K19662; EC 2.7.11.13]
- Prkcg (125338673): protein kinase C gamma type [K19663; EC 2.7.11.13]
- Mcu (125346443): calcium uniporter protein, mitochondrial isoform X1 [K20858]
- Fgf21 (125338869): fibroblast growth factor 21 [K22429]
- Fgf19 (125362638): fibroblast growth factor 19 [K22603]
- Sln (125349548): sarcolipin [K22642]
- Mst1 (125342592): hepatocyte growth factor-like protein [K23441]
- Casq2 (125355461): calsequestrin 2 [K23445]
- Trdn (125357249): triadin [K23449]
- Hrc (125339108): sarcoplasmic reticulum histidine-rich calcium-binding protein [K23450]
- Casq1 (125359098): calsequestrin 1 [K23468]

The pathway described above: Calcium signaling pathway - Perognathus longimembris pacificus (Pacific pocket mouse)
KEGG pathway plop04020
Class: Environmental Information Processing > Signal transduction
